Organism: Anopheles merus. Proteins placed by automatic annotation (unreviewed entries).

Sub-pathway: glutathione from L-cysteine and L-glutamate
Step 1 of 2: glutamate--cysteine ligase (EC 6.3.2.2). Genes: AMEM011457 (A0A182VA52)
  L-cysteine + L-glutamate + ATP = gamma-L-glutamyl-L-cysteine + ADP + phosphate + H(+) [RHEA:13285]
Step 2 of 2: glutathione synthase (EC 6.3.2.3). Genes: AMEM008443 (A0A182V3Y5)
  gamma-L-glutamyl-L-cysteine + glycine + ATP = glutathione + ADP + phosphate + H(+) [RHEA:13557]

Not placed at a step:
Other members. Genes: AMEM013261 (A0A182VDS9)

Pathway: glutathione biosynthesis (sulfur metabolism) in Anopheles merus.
